Gluconeogenesis in Podila verticillata NRRL 6337

Class: Carbohydrate biosynthesis. Proteins placed by automatic annotation (unreviewed entries).

Member: pyruvate carboxylase (EC 6.4.1.1). Genes: MVEG_11701 (A0A086TKL6)
  hydrogencarbonate + pyruvate + ATP = oxaloacetate + ADP + phosphate + H(+) [RHEA:20844]
